A KEGG organism pathway
Organism: Bombus vosnesenskii (yellow-faced bumblebee) (Eukaryotes > Animals > Insects > Hymenoptera)
Genes are placed on KEGG's reference pathway by orthology. The organism may not use every step.

Interactions and regulation (reference wiring, genes placed by orthology):
Key: -> activation, -| inhibition, => induced expression, =| repressed expression, --- binding, -+- dissociation, ..> indirect effect, -/- lost interaction, ... state change.
Col4a1 group (Col4a1, 117235659 [COL2A], 117241811 [COL4A], 117242257 [COL4A], 117242792 [COL4A], 117241941 [COL9A]) -> mys/117239357 [ITGB1]
LanB2 group (LanB2, LanB1, wb, LanA) -> mys/117239357 [ITGB1]
Col4a1 group -> mys/117239357 [ITGB1]
LanB2 group -> mys/117239357 [ITGB1]
LanB2 group -> mys/117239357 [ITGB1]
Tsp -> mys/117239357 [ITGB1]
Col4a1 group -> mys/117239357 [ITGB1]
Col4a1 group -> mys/117239357 [ITGB1]
LanB2 group -> mys/117239357 [ITGB1]
LanB2 group -> 117232874 [SV2] group (117232874 [SV2], 117232875 [SV2], 117234613 [SV2], 117236395 [SV2], 117243177 [SV2])
Col4a1 group -> mys/117239357 [ITGB1]
Col4a1 group -> mys/117239357 [ITGB1]
LanB2 group -> mys/117239357 [ITGB1]
LanB2 group -> 117239203 [DAG1]
117241649 [AGRN] -> 117239203 [DAG1]
LanB2 group -> the complex of mew + mys/117239357 [ITGB1]

Genes:
117235659: collagen alpha-1(I) chain-like [K19719]
117241811: collagen alpha-2(IV) chain-like [K06237]
117242257: mucin-5AC-like [K06237]
Col4a1 (117242791): collagen alpha-1(IV) chain [K06237]
117242792: collagen alpha-5(IV) chain [K06237]
117241941: collagen alpha-3(IX) chain-like isoform X1 [K08131]
wb (117235150): laminin subunit alpha-2 isoform X1 [K05637]
LanA (117242057): laminin subunit alpha [K06240]
LanB1 (117231856): laminin subunit beta-1 isoform X1 [K05636]
LanB2 (117242116): laminin subunit gamma-1 isoform X1 [K05635]
Tsp (117231875): cartilage oligomeric matrix protein [K04659]
117241649: agrin-like [K06254]
117239143: integrin alpha-4-like [K06483]
117241120: integrin alpha-PS5-like [K06483]
mew (117241693): integrin alpha-PS1 isoform X1 [K06583]
mys (117231480): integrin beta-PS [K05719]
117239357: integrin beta-PS-like isoform X1 [K05719]
117232874: synaptic vesicle glycoprotein 2C-like isoform X1 [K06258]
117232875: synaptic vesicle glycoprotein 2B-like [K06258]
117234613: synaptic vesicle glycoprotein 2B-like isoform X1 [K06258]
117236395: synaptic vesicle glycoprotein 2B [K06258]
117243177: synaptic vesicle glycoprotein 2B-like isoform X1 [K06258]
117239203: uncharacterized protein LOC117239203 isoform X1 [K06265]

This pathway is ECM-receptor interaction - Bombus vosnesenskii (yellow-faced bumblebee).
KEGG pathway bvk04512
Class: Environmental Information Processing > Signaling molecules and interaction

The extracellular matrix (ECM) consists of a complex mixture of structural and functional macromolecules and serves an important role in tissue and organ morphogenesis and in the maintenance of cell and tissue structure and function. Specific interactions between cells and the ECM are mediated by transmembrane molecules, mainly integrins and perhaps also proteoglycans, CD36, or other cell-surface-associated components. These interactions lead to a direct or indirect control of cellular activities such as adhesion, migration, differentiation, proliferation, and apoptosis. In addition, integrins function as mechanoreceptors and provide a force-transmitting physical link between the ECM and the cytoskeleton. Integrins are a family of glycosylated, heterodimeric transmembrane adhesion receptors that consist of noncovalently bound alpha- and beta-subunits.
